# Chromatin organisation > nucleosome remodeling > SWI/SNF chromatin remodeling complexes > plant-specific components > component LUH

Organism: Marchantia polymorpha
Source: MapMan bin assignment (MapMan store resource 538)

Genes assigned to this bin (2):
- mapoly0023s0181
- mapoly0033s0155

Identifier: 12.4.1.3.4
Parent bin: Chromatin organisation > nucleosome remodeling > SWI/SNF chromatin remodeling complexes > plant-specific components
